Sphingolipid metabolism - Niallia taxi
KEGG pathway ntx00600
Organism: Niallia taxi (Prokaryotes > Bacteria > Bacilli > Niallia)
Genes are placed on KEGG's reference pathway by orthology. The organism may not use every step.
Class: Metabolism > Lipid metabolism

## Reactions
  Digalactosylceramide => Galactosylceramide. Digalactosylceramide + H2O <=> Galactosylceramide + D-Galactose (R04019, EC 3.2.1.22). Catalysed by alpha-galactosidase: NQZ71_17065, NQZ71_25120; alpha-galactosidase: NQZ71_05485, NQZ71_20145, NQZ71_25110.
  Glucosylceramide => N-Acylsphingosine. Glucosylceramide + H2O <=> D-Glucose + N-Acylsphingosine (R01498, EC 3.2.1.45). Catalysed by glucosylceramidase: NQZ71_24875.
  Lactosylceramide => Glucosylceramide. Lactosylceramide + H2O <=> Glucosylceramide + D-Galactose (R03355, EC 3.2.1.23). Catalysed by beta-galactosidase: NQZ71_10365, NQZ71_11865.
  Gangliotriaosylceramide-II3 sulfate => Lactosylceramide sulfate. Gangliotriaosylceramide-II3 sulfate + H2O <=> Lactosylceramide sulfate + N-Acetyl-D-galactosamine (R12963, EC 3.2.1.52). Catalysed by hexosaminidase: NQZ71_24680.
  Globoside => alpha-D-Galactosyl-(1->4)-beta-D-galactosyl-(1->4)-beta-D-glucosyl-(1<->1)-ceramide. alpha-D-Galactosyl-(1->4)-beta-D-galactosyl-(1->4)-beta-D-glucosyl-(1<->1)-ceramide + N-Acetyl-D-galactosamine <=> Globoside + H2O (R04184, EC 3.2.1.52). Catalysed by hexosaminidase: NQZ71_24680.
  alpha-D-Galactosyl-(1->4)-beta-D-galactosyl-(1->4)-beta-D-glucosyl-(1<->1)-ceramide => Lactosylceramide. alpha-D-Galactosyl-(1->4)-beta-D-galactosyl-(1->4)-beta-D-glucosyl-(1<->1)-ceramide + H2O <=> D-Galactose + Lactosylceramide (R03618, EC 3.2.1.22). Catalysed by alpha-galactosidase: NQZ71_17065, NQZ71_25120; alpha-galactosidase: NQZ71_05485, NQZ71_20145, NQZ71_25110.
  N-Acetyl-D-galactosaminyl-(N-acetylneuraminyl)-D-galactosyl-D-glucosylceramide => GM3. N-Acetyl-D-galactosaminyl-(N-acetylneuraminyl)-D-galactosyl-D-glucosylceramide + H2O <=> GM3 + N-Acetyl-D-galactosamine (R04586, EC 3.2.1.52). Catalysed by hexosaminidase: NQZ71_24680.
  GA2 => Lactosylceramide. GA2 + H2O <=> Lactosylceramide + N-Acetyl-D-galactosamine (R03492, EC 3.2.1.52). Catalysed by hexosaminidase: NQZ71_24680.
  D-Glucosylsphingosine => Sphingosine. D-Glucosylsphingosine + H2O <=> D-Glucose + Sphingosine (R13178, EC 3.2.1.45). Catalysed by glucosylceramidase: NQZ71_24875.

## Compounds on the reference map, across all species
L-Serine; Palmitoyl-CoA; N-Acylsphingosine; Sphingosine; Ethanolamine phosphate; Sphingomyelin; Sphinganine; Sphinganine 1-phosphate; Glucosylceramide; Lactosylceramide; Psychosine; Galactosylceramide; 3-Dehydrosphinganine; Ceramide 1-phosphate; D-Glucosylsphingosine; Globoside; Lactosylceramide sulfate; Sphingosyl-phosphocholine; GM3; alpha-D-Galactosyl-(1->4)-beta-D-galactosyl-(1->4)-beta-D-glucosyl-(1<->1)-ceramide; N-Acetyl-D-galactosaminyl-(N-acetylneuraminyl)-D-galactosyl-D-glucosylceramide; D-Galactosyl-N-acetyl-D-galactosaminyl-(N-acetylneuraminyl)-D-galactosyl-D-glucosylceramide; Ceramide 2-aminoethylphosphonate; Ceramide phosphoethanolamine; Sphingosine 1-phosphate; Sulfatide; Digalactosylceramide; Digalactosylceramide sulfate; GM4; GA2; GA1; Dihydroceramide; Phytosphingosine; Phytoceramide; Gangliotriaosylceramide-II3 sulfate

## Related pathways
  Glycine, serine and threonine metabolism
